1-deoxy-D-xylulose 5-phosphate biosynthesis in Poriferisphaera corsica

Class: Metabolic intermediate biosynthesis. Proteins placed by automatic annotation (unreviewed entries).

Sub-pathway: 1-deoxy-D-xylulose 5-phosphate from D-glyceraldehyde 3-phosphate and pyruvate
Step 1 of 1: 1-deoxy-D-xylulose-5-phosphate synthase (EC 2.2.1.7). Genes: dxs (KS4_07040, A0A517YR17)
  D-glyceraldehyde 3-phosphate + pyruvate + H(+) = 1-deoxy-D-xylulose 5-phosphate + CO2 [RHEA:12605]
